Organism: Allosphingosinicella humi. Proteins placed by automatic annotation (unreviewed entries).

Member: 3-hydroxyacyl-CoA dehydrogenase (EC 1.1.1.35). Genes: DF286_02385 (A0A2U2J0J0)
  a (3S)-3-hydroxyacyl-CoA + NAD(+) = a 3-oxoacyl-CoA + NADH + H(+) [RHEA:22432]

Pathway: fatty acid beta-oxidation (lipid metabolism) in Allosphingosinicella humi.
